Cell cycle organisation > mitosis and meiosis > chromosome segregation > kinetochore proteins > NDC80 outer kinetochore complex > component MUN/SPC24
Cenchrus purpureus, MapMan bin assignment (PLAZA 5.0)

Identifier: 13.3.2.3.2.4
Parent bin: Cell cycle organisation > mitosis and meiosis > chromosome segregation > kinetochore proteins > NDC80 outer kinetochore complex

Genes assigned to this bin (1):
- GWHGAORA022829
